Organism: Aphanothece sacrum FPU1. Proteins placed by automatic annotation (unreviewed entries).

Sub-pathway: sulfite from sulfate
Step 1 of 3: sulfate adenylyltransferase (EC 2.7.7.4). Genes: sat (AsFPU1_0613, A0A401IDG3)
  sulfate + ATP + H(+) = adenosine 5'-phosphosulfate + diphosphate [RHEA:18133]
Step 2 of 3: adenylyl-sulfate kinase (EC 2.7.1.25). Genes: cysC (AsFPU1_0403, A0A401ICP8)
  adenosine 5'-phosphosulfate + ATP = 3'-phosphoadenylyl sulfate + ADP + H(+) [RHEA:24152]
Step 3 of 3: phosphoadenylyl-sulfate reductase (thioredoxin) (EC 1.8.4.8). Genes: cysH (AsFPU1_3722, A0A401IM14)
  [thioredoxin]-disulfide + sulfite + adenosine 3',5'-bisphosphate + 2 H(+) = [thioredoxin]-dithiol + 3'-phosphoadenylyl sulfate [RHEA:11724]

Pathway: hydrogen sulfide biosynthesis (sulfur metabolism) in Aphanothece sacrum FPU1.
